Organism: Cucumis sativus L.
Source: MapMan bin assignment (PLAZA 5.0)

UDP-N-acetylmuramic acid pentapeptide formation (2):
CsaV3_5G002730, CsaV3_3G033280

GlcNAc:UDP-N-acetylmuramic acid pentapeptide-PP-undecaprenol formation (2):
CsaV3_1G006960 CsaV3_1G032660

MapMan bin: Cell cycle organisation > organelle division > plastid division > peptidoglycan system
Identifier: 13.6.1.8
Parent bin: Cell cycle organisation > organelle division > plastid division
Child terms with annotated genes: Cell cycle organisation > organelle division > plastid division > peptidoglycan system > UDP-N-acetylmuramic acid pentapeptide formation (2); Cell cycle organisation > organelle division > plastid division > peptidoglycan system > GlcNAc:UDP-N-acetylmuramic acid pentapeptide-PP-undecaprenol formation (2)
